A KEGG organism pathway
Organism: Vibrio crassostreae (Prokaryotes > Bacteria > other Gammaproteobacteria > Vibrio)
Derived from the reference map by orthology, which does not show that the pathway is active here.

[Reactions]
* Digalactosylceramide => Galactosylceramide. Digalactosylceramide + H2O <=> Galactosylceramide + D-Galactose (R04019, EC 3.2.1.22). Catalysed by alpha-galactosidase: IS519_16690; alpha-galactosidase: IS519_13995.
* Glucosylceramide => N-Acylsphingosine. Glucosylceramide + H2O <=> D-Glucose + N-Acylsphingosine (R01498, EC 3.2.1.45). Catalysed by non-lysosomal glucosylceramidase: IS519_25025.
* Lactosylceramide => Glucosylceramide. Lactosylceramide + H2O <=> Glucosylceramide + D-Galactose (R03355, EC 3.2.1.23). Catalysed by beta-galactosidase: IS519_14030.
* Gangliotriaosylceramide-II3 sulfate => Lactosylceramide sulfate. Gangliotriaosylceramide-II3 sulfate + H2O <=> Lactosylceramide sulfate + N-Acetyl-D-galactosamine (R12963, EC 3.2.1.52). Catalysed by hexosaminidase: IS519_16920, IS519_06445, IS519_13575.
* Globoside => alpha-D-Galactosyl-(1->4)-beta-D-galactosyl-(1->4)-beta-D-glucosyl-(1<->1)-ceramide. alpha-D-Galactosyl-(1->4)-beta-D-galactosyl-(1->4)-beta-D-glucosyl-(1<->1)-ceramide + N-Acetyl-D-galactosamine <=> Globoside + H2O (R04184, EC 3.2.1.52). Catalysed by hexosaminidase: IS519_16920, IS519_06445, IS519_13575.
* alpha-D-Galactosyl-(1->4)-beta-D-galactosyl-(1->4)-beta-D-glucosyl-(1<->1)-ceramide => Lactosylceramide. alpha-D-Galactosyl-(1->4)-beta-D-galactosyl-(1->4)-beta-D-glucosyl-(1<->1)-ceramide + H2O <=> D-Galactose + Lactosylceramide (R03618, EC 3.2.1.22). Catalysed by alpha-galactosidase: IS519_16690; alpha-galactosidase: IS519_13995.
* N-Acetyl-D-galactosaminyl-(N-acetylneuraminyl)-D-galactosyl-D-glucosylceramide => GM3. N-Acetyl-D-galactosaminyl-(N-acetylneuraminyl)-D-galactosyl-D-glucosylceramide + H2O <=> GM3 + N-Acetyl-D-galactosamine (R04586, EC 3.2.1.52). Catalysed by hexosaminidase: IS519_16920, IS519_06445, IS519_13575.
* GA2 => Lactosylceramide. GA2 + H2O <=> Lactosylceramide + N-Acetyl-D-galactosamine (R03492, EC 3.2.1.52). Catalysed by hexosaminidase: IS519_16920, IS519_06445, IS519_13575.
* D-Glucosylsphingosine => Sphingosine. D-Glucosylsphingosine + H2O <=> D-Glucose + Sphingosine (R13178, EC 3.2.1.45). Catalysed by non-lysosomal glucosylceramidase: IS519_25025.

This pathway is Sphingolipid metabolism - Vibrio crassostreae.
KEGG pathway vcra00600
Class: Metabolism > Lipid metabolism
